EMBL GEMs Algoriphagus vanfongensis DSM 17529: Cell Envelope Biosynthesis
Organism: Algoriphagus vanfongensis DSM 17529
109 reactions and 35 genes.
The model file names no subsystems; reactions are grouped by the subsystem or pathway that their identifiers have in BiGG, VMH, KEGG or MetaCyc, so a group may be only a fragment of its pathway.

- Acetoacetyl-ACP + H+ + NADPH <=> (3R)-3-Hydroxyacyl-[acyl-carrier protein] + NADP+ in the cytosol. 3-oxoacyl-[acyl-carrier-protein] reductase (n-C4:0) (EC 1.1.1.100), encoded by WP_026953670.1 or WP_026954637.1 or WP_026955416.1.
- (3R)-3-Hydroxyacyl-[acyl-carrier protein] => But-2-enoyl-[acyl-carrier protein] + H2O in the cytosol. 3-hydroxyacyl-[acyl-carrier-protein] dehydratase (n-C4:0) (EC 4.2.1.58), no gene assigned.
- But-2-enoyl-[acyl-carrier protein] + H+ + NADH => Butyryl-ACP (n-C4:0ACP) + NAD+ in the cytosol. Enoyl-[acyl-carrier-protein] reductase (NADH) (n-C4:0) (EC 2.3.1.-), encoded by WP_026956495.1.
- Butyryl-ACP (n-C4:0ACP) + H+ + Malonyl-[acyl-carrier protein] => 3-Oxohexanoyl-[acyl-carrier protein] + Acyl carrier protein + CO2 in the cytosol. 3-oxoacyl-[acyl-carrier-protein] synthase (n-C6:0) (EC 2.3.1.86), encoded by WP_026954551.1 or WP_026957136.1.
- 3-Oxohexanoyl-[acyl-carrier protein] + H+ + NADPH <=> (R)-3-Hydroxyhexanoyl-[acyl-carrier protein] + NADP+ in the cytosol. 3-oxoacyl-[acyl-carrier-protein] reductase (n-C6:0) (EC 2.3.1.86), encoded by WP_026953670.1 or WP_026954637.1 or WP_026955416.1.
- (R)-3-Hydroxyhexanoyl-[acyl-carrier protein] => H2O + Trans-Hex-2-enoyl-[acyl-carrier protein] in the cytosol. 3-hydroxyacyl-[acyl-carrier-protein] dehydratase (n-C6:0) (EC 4.2.1.59), no gene assigned.
- H+ + NADH + Trans-Hex-2-enoyl-[acyl-carrier protein] => Hexanoyl-ACP (n-C6:0ACP) + NAD+ in the cytosol. Enoyl-[acyl-carrier-protein] reductase (NADH) (n-C6:0) (EC 2.3.1.-), encoded by WP_026956495.1.
- H+ + Hexanoyl-ACP (n-C6:0ACP) + Malonyl-[acyl-carrier protein] => 3-Oxooctanoyl-[acyl-carrier protein] + Acyl carrier protein + CO2 in the cytosol. 3-oxoacyl-[acyl-carrier-protein] synthase (n-C8:0) (EC 2.3.1.86), encoded by WP_026954551.1 or WP_026957136.1.
- 3-Oxooctanoyl-[acyl-carrier protein] + H+ + NADPH <=> (R)-3-Hydroxyoctanoyl-[acyl-carrier protein] + NADP+ in the cytosol. 3-oxoacyl-[acyl-carrier-protein] reductase (n-C8:0) (EC 2.3.1.86), encoded by WP_026953670.1 or WP_026954637.1 or WP_026955416.1.
- (R)-3-Hydroxyoctanoyl-[acyl-carrier protein] => H2O + Trans-Oct-2-enoyl-[acyl-carrier protein] in the cytosol. 3-hydroxyacyl-[acyl-carrier-protein] dehydratase (n-C8:0) (EC 4.2.1.59), no gene assigned.
- H+ + NADH + Trans-Oct-2-enoyl-[acyl-carrier protein] => NAD+ + Octanoyl-ACP (n-C8:0ACP) in the cytosol. Enoyl-[acyl-carrier-protein] reductase (NADH) (n-C8:0) (EC 2.3.1.-), encoded by WP_026956495.1.
- H+ + Malonyl-[acyl-carrier protein] + Octanoyl-ACP (n-C8:0ACP) => 3-Oxodecanoyl-[acyl-carrier protein] + Acyl carrier protein + CO2 in the cytosol. 3-oxoacyl-[acyl-carrier-protein] synthase (n-C10:0) (EC 2.3.1.86), encoded by WP_026954551.1 or WP_026957136.1.
- 3-Oxodecanoyl-[acyl-carrier protein] + H+ + NADPH <=> (R)-3-Hydroxydecanoyl-[acyl-carrier protein] + NADP+ in the cytosol. 3-oxoacyl-[acyl-carrier-protein] reductase (n-C10:0) (EC 2.3.1.86), encoded by WP_026953670.1 or WP_026954637.1 or WP_026955416.1.
- (R)-3-Hydroxydecanoyl-[acyl-carrier protein] => H2O + Trans-Dec-2-enoyl-[acyl-carrier protein] in the cytosol. 3-hydroxyacyl-[acyl-carrier-protein] dehydratase (n-C10:0) (EC 4.2.1.59), no gene assigned.
- H+ + NADH + Trans-Dec-2-enoyl-[acyl-carrier protein] => Decanoyl-ACP (n-C10:0ACP) + NAD+ in the cytosol. Enoyl-[acyl-carrier-protein] reductase (NADH) (n-C10:0) (EC 2.3.1.-), encoded by WP_026956495.1.
- Decanoyl-ACP (n-C10:0ACP) + H+ + Malonyl-[acyl-carrier protein] => 3-Oxododecanoyl-[acyl-carrier protein] + Acyl carrier protein + CO2 in the cytosol. 3-oxoacyl-[acyl-carrier-protein] synthase (n-C12:0) (EC 2.3.1.86), encoded by WP_026954551.1 or WP_026957136.1.
- 3-Oxododecanoyl-[acyl-carrier protein] + H+ + NADPH <=> (R)-3-Hydroxydodecanoyl-[acyl-carrier protein] + NADP+ in the cytosol. 3-oxoacyl-[acyl-carrier-protein] reductase (n-C12:0) (EC 2.3.1.86), encoded by WP_026953670.1 or WP_026954637.1 or WP_026955416.1.
- (R)-3-Hydroxydodecanoyl-[acyl-carrier protein] => H2O + Trans-Dodec-2-enoyl-[acyl-carrier protein] in the cytosol. 3-hydroxyacyl-[acyl-carrier-protein] dehydratase (n-C12:0) (EC 4.2.1.59), no gene assigned.
- H+ + NADH + Trans-Dodec-2-enoyl-[acyl-carrier protein] => Dodecanoyl-ACP (n-C12:0ACP) + NAD+ in the cytosol. Enoyl-[acyl-carrier-protein] reductase (NADH) (n-C12:0) (EC 2.3.1.-), encoded by WP_026956495.1.
- Dodecanoyl-ACP (n-C12:0ACP) + H+ + Malonyl-[acyl-carrier protein] => 3-Oxotetradecanoyl-[acyl-carrier protein] + Acyl carrier protein + CO2 in the cytosol. 3-oxoacyl-[acyl-carrier-protein] synthase (n-C14:0) (EC 2.3.1.86), encoded by WP_026954551.1 or WP_026957136.1.
- 3-Oxotetradecanoyl-[acyl-carrier protein] + H+ + NADPH <=> (R)-3-Hydroxytetradecanoyl-[acyl-carrier protein] + NADP+ in the cytosol. 3-oxoacyl-[acyl-carrier-protein] reductase (n-C14:0) (EC 2.3.1.86), encoded by WP_026953670.1 or WP_026954637.1 or WP_026955416.1.
- (R)-3-Hydroxytetradecanoyl-[acyl-carrier protein] => H2O + Trans-Tetradec-2-enoyl-[acyl-carrier protein] in the cytosol. 3-hydroxyacyl-[acyl-carrier-protein] dehydratase (n-C14:0) (EC 4.2.1.59), no gene assigned.
- H+ + NADH + Trans-Tetradec-2-enoyl-[acyl-carrier protein] => Myristoyl-ACP (n-C14:0ACP) + NAD+ in the cytosol. Enoyl-[acyl-carrier-protein] reductase (NADH) (n-C14:0) (EC 2.3.1.-), encoded by WP_026956495.1.
- H+ + Malonyl-[acyl-carrier protein] + Myristoyl-ACP (n-C14:0ACP) => 3-Oxohexadecanoyl-[acyl-carrier protein] + Acyl carrier protein + CO2 in the cytosol. 3-oxoacyl-[acyl-carrier-protein] synthase (n-C16:0) (EC 2.3.1.86), encoded by WP_026954551.1 or WP_026957136.1.
- 3-Oxohexadecanoyl-[acyl-carrier protein] + H+ + NADPH <=> R-3-hydroxypalmitoyl-[acyl-carrier protein] + NADP+ in the cytosol. 3-oxoacyl-[acyl-carrier-protein] reductase (n-C16:0) (EC 2.3.1.86), encoded by WP_026953670.1 or WP_026954637.1 or WP_026955416.1.
- R-3-hydroxypalmitoyl-[acyl-carrier protein] => H2O + Trans-Hexadec-2-enoyl-[acyl-carrier protein] in the cytosol. 3-hydroxyacyl-[acyl-carrier-protein] dehydratase (n-C16:0) (EC 4.2.1.59), no gene assigned.
- H+ + NADH + Trans-Hexadec-2-enoyl-[acyl-carrier protein] => NAD+ + Palmitoyl-ACP (n-C16:0ACP) in the cytosol. Enoyl-[acyl-carrier-protein] reductase (NADH) (n-C16:0) (EC 1.3.1.9), encoded by WP_026956495.1.
- H+ + Malonyl-[acyl-carrier protein] + Palmitoyl-ACP (n-C16:0ACP) => 3-Oxooctadecanoyl-[acyl-carrier protein] + Acyl carrier protein + CO2 in the cytosol. 3-oxoacyl-[acyl-carrier-protein] synthase (n-C18:0) (EC 2.3.1.41), encoded by WP_026954551.1 or WP_026957136.1.
- 3-Oxooctadecanoyl-[acyl-carrier protein] + H+ + NADPH <=> (R)-3-Hydroxyoctadecanoyl-[acyl-carrier protein] + NADP+ in the cytosol. 3-oxoacyl-[acyl-carrier-protein] reductase (n-C18:0) (EC 1.1.1.100), encoded by WP_026953670.1 or WP_026954637.1 or WP_026955416.1.
- (R)-3-Hydroxyoctadecanoyl-[acyl-carrier protein] => H2O + Trans-octadec-2-enoyl-[acyl-carrier protein] in the cytosol. 3-hydroxyacyl-[acyl-carrier-protein] dehydratase (n-C18:0) (EC 4.2.1.61), no gene assigned.
- H+ + NADH + Trans-octadec-2-enoyl-[acyl-carrier protein] => NAD+ + Octadecanoyl-ACP (n-C18:0ACP) in the cytosol. Enoyl-[acyl-carrier-protein] reductase (NADH) (n-C18:0) (EC 1.3.1.9), encoded by WP_026956495.1.
- H+ + NADPH + Trans-octadec-2-enoyl-[acyl-carrier protein] => NADP+ + Octadecanoyl-ACP (n-C18:0ACP) in the cytosol. Enoyl-[acyl-carrier-protein] reductase (NADPH) (n-C18:0) (EC 1.3.1.10), encoded by WP_026956495.1.
- Acyl carrier protein + ATP + Hexadecanoate (n-C16:0) => AMP + Palmitoyl-ACP (n-C16:0ACP) + Diphosphate in the cytosol. Acyl-[acyl-carrier-protein] synthetase  (n-C16:0) (EC 6.2.1.20), no gene assigned.
- H2O + Palmitoyl-ACP (n-C16:0ACP) => Acyl carrier protein + H+ + Hexadecanoate (n-C16:0) in the cytosol. Fatty-acyl-ACP hydrolase (EC 3.1.2.14), encoded by WP_026954698.1.
- Acyl carrier protein + ATP + Decanoate (n-C10:0) => AMP + Decanoyl-ACP (n-C10:0ACP) + Diphosphate in the cytosol. Acyl-[acyl-carrier-protein] synthetase  (n-C10:0) (EC 6.2.1.20), no gene assigned.
- Decanoyl-ACP (n-C10:0ACP) + H2O => Acyl carrier protein + Decanoate (n-C10:0) + H+ in the cytosol. Fatty-acyl-ACP hydrolase (EC 3.1.2.21), encoded by WP_026954698.1.
- Acyl carrier protein + ATP + Octanoate (n-C8:0) => AMP + Octanoyl-ACP (n-C8:0ACP) + Diphosphate in the cytosol. Acyl-[acyl-carrier-protein] synthetase  (n-C8:0) (EC 6.2.1.), no gene assigned.
- H2O + Octanoyl-ACP (n-C8:0ACP) => Acyl carrier protein + H+ + Octanoate (n-C8:0) in the cytosol. Fatty-acyl-ACP hydrolase (EC 3.1.2.21), encoded by WP_026954698.1.
- H+ + NADPH + Trans-Hexadec-2-enoyl-[acyl-carrier protein] => NADP+ + Palmitoyl-ACP (n-C16:0ACP) in the cytosol. Enoyl-[acyl-carrier-protein] reductase (NADPH) (n-C16:0) (EC 1.3.1.10), encoded by WP_026956495.1.
- H2O + Myristoyl-ACP (n-C14:0ACP) => Acyl carrier protein + H+ + Tetradecanoate (n-C14:0) in the cytosol. Fatty-acyl-ACP hydrolase (EC 3.1.2.14), encoded by WP_026954698.1.
- H+ + NADPH + Trans-Tetradec-2-enoyl-[acyl-carrier protein] => Myristoyl-ACP (n-C14:0ACP) + NADP+ in the cytosol. Enoyl-[acyl-carrier-protein] reductase (NADPH) (n-C14:0) (EC 2.3.1.86), encoded by WP_026956495.1.
- H+ + NADPH + Trans-Dodec-2-enoyl-[acyl-carrier protein] => Dodecanoyl-ACP (n-C12:0ACP) + NADP+ in the cytosol. Enoyl-[acyl-carrier-protein] reductase (NADPH) (n-C12:0) (EC 2.3.1.86), encoded by WP_026956495.1.
- H+ + NADPH + Trans-Dec-2-enoyl-[acyl-carrier protein] => Decanoyl-ACP (n-C10:0ACP) + NADP+ in the cytosol. Enoyl-[acyl-carrier-protein] reductase (NADPH) (n-C10:0) (EC 2.3.1.86), encoded by WP_026956495.1.
- Trans-Dec-2-enoyl-[acyl-carrier protein] <=> Cis-dec-3-enoyl-[acyl-carrier protein] (n-C10:1) in the cytosol. Trans-2-decenoyl-ACP isomerase, no gene assigned.
- Cis-dec-3-enoyl-[acyl-carrier protein] (n-C10:1) + H+ + Malonyl-[acyl-carrier protein] => 3-oxo-cis-dodec-5-enoyl-[acyl-carrier protein] + Acyl carrier protein + CO2 in the cytosol. 3-oxoacyl-[acyl-carrier-protein] synthase (n-C12:1) (EC 2.3.1.41), encoded by WP_026954551.1 or WP_026957136.1.
- 3-oxo-cis-dodec-5-enoyl-[acyl-carrier protein] + H+ + NADPH => (R)-3-hydroxy-cis-dodec-5-enoyl-[acyl-carrier protein] + NADP+ in the cytosol. 3-oxoacyl-[acyl-carrier-protein] reductase (n-C12:1) (EC 1.1.1.100), encoded by WP_026953670.1 or WP_026954637.1 or WP_026955416.1.
- (R)-3-hydroxy-cis-dodec-5-enoyl-[acyl-carrier protein] => H2O + Trans-3-cis-5-dodecenoyl-[acyl-carrier protein] in the cytosol. 3-hydroxyacyl-[acyl-carrier-protein] dehydratase (n-C12:1) (EC 4.2.1.61), no gene assigned.
- H+ + NADH + Trans-3-cis-5-dodecenoyl-[acyl-carrier protein] => Cis-dodec-5-enoyl-[acyl-carrier protein] (n-C12:1) + NAD+ in the cytosol. Enoyl-[acyl-carrier-protein] reductase (NADH) (n-C12:1) (EC 1.3.1.9), encoded by WP_026956495.1.
- Cis-dodec-5-enoyl-[acyl-carrier protein] (n-C12:1) + H+ + Malonyl-[acyl-carrier protein] => 3-oxo-cis-myristol-7-eoyl-[acyl-carrier protein] + Acyl carrier protein + CO2 in the cytosol. 3-oxoacyl-[acyl-carrier-protein] synthase (n-C14:1) (EC 2.3.1.41), encoded by WP_026954551.1 or WP_026957136.1.
- 3-oxo-cis-myristol-7-eoyl-[acyl-carrier protein] + H+ + NADPH => (R)-3-hydroxy-cis-myristol-7-eoyl-[acyl-carrier protein] + NADP+ in the cytosol. 3-oxoacyl-[acyl-carrier-protein] reductase (n-C14:1) (EC 1.1.1.100), encoded by WP_026953670.1 or WP_026954637.1 or WP_026955416.1.
- (R)-3-hydroxy-cis-myristol-7-eoyl-[acyl-carrier protein] => H2O + Trans-3-cis-7-myristoleoyl-[acyl-carrier protein] in the cytosol. 3-hydroxyacyl-[acyl-carrier-protein] dehydratase (n-C14:1) (EC 4.2.1.61), no gene assigned.
- H+ + NADH + Trans-3-cis-7-myristoleoyl-[acyl-carrier protein] => NAD+ + Cis-tetradec-7-enoyl-[acyl-carrier protein] (n-C14:1) in the cytosol. Enoyl-[acyl-carrier-protein] reductase (NADH) (n-C14:1) (EC 1.3.1.9), encoded by WP_026956495.1.
- H+ + Malonyl-[acyl-carrier protein] + Cis-tetradec-7-enoyl-[acyl-carrier protein] (n-C14:1) => 3-oxo-cis-palm-9-eoyl-[acyl-carrier protein] + Acyl carrier protein + CO2 in the cytosol. 3-oxoacyl-[acyl-carrier-protein] synthase (n-C16:1) (EC 2.3.1.41), encoded by WP_026954551.1 or WP_026957136.1.
- 3-oxo-cis-palm-9-eoyl-[acyl-carrier protein] + H+ + NADPH => (R)-3-hydroxy-cis-palm-9-eoyl-[acyl-carrier protein] + NADP+ in the cytosol. 3-oxoacyl-[acyl-carrier-protein] reductase (n-C16:1) (EC 1.1.1.100), encoded by WP_026953670.1 or WP_026954637.1 or WP_026955416.1.
- (R)-3-hydroxy-cis-palm-9-eoyl-[acyl-carrier protein] => H2O + Trans-3-cis-9-palmitoleoyl-[acyl-carrier protein] in the cytosol. 3-hydroxyacyl-[acyl-carrier-protein] dehydratase (n-C16:1) (EC 4.2.1.61), no gene assigned.
- H+ + NADH + Trans-3-cis-9-palmitoleoyl-[acyl-carrier protein] => Cis-hexadec-9-enoyl-[acyl-carrier protein] (n-C16:1) + NAD+ in the cytosol. Enoyl-[acyl-carrier-protein] reductase (NADH) (n-C16:1) (EC 1.3.1.9), encoded by WP_026956495.1.
- H+ + Cis-hexadec-9-enoyl-[acyl-carrier protein] (n-C16:1) + Malonyl-[acyl-carrier protein] => 3-oxo-cis-vacc-11-enoyl-[acyl-carrier protein] + Acyl carrier protein + CO2 in the cytosol. 3-oxoacyl-[acyl-carrier-protein] synthase (n-C18:1) (EC 2.3.1.179), encoded by WP_026954551.1 or WP_026957136.1.
- 3-oxo-cis-vacc-11-enoyl-[acyl-carrier protein] + H+ + NADPH => (R)-3-hydroxy-cis-vacc-11-enoyl-[acyl-carrier protein] + NADP+ in the cytosol. 3-oxoacyl-[acyl-carrier-protein] reductase (n-C18:1) (EC 1.1.1.100), encoded by WP_026953670.1 or WP_026954637.1 or WP_026955416.1.
- (R)-3-hydroxy-cis-vacc-11-enoyl-[acyl-carrier protein] => H2O + Trans-3-cis-11-vacceoyl-[acyl-carrier protein] in the cytosol. 3-hydroxyacyl-[acyl-carrier-protein] dehydratase (n-C18:1) (EC 4.2.1.61), no gene assigned.
- H+ + NADH + Trans-3-cis-11-vacceoyl-[acyl-carrier protein] => NAD+ + Cis-octadec-11-enoyl-[acyl-carrier protein] (n-C18:1) in the cytosol. Enoyl-[acyl-carrier-protein] reductase (NADH) (n-C18:1) (EC 1.3.1.9), encoded by WP_026956495.1.
- H+ + NADPH + Trans-3-cis-11-vacceoyl-[acyl-carrier protein] => NADP+ + Cis-octadec-11-enoyl-[acyl-carrier protein] (n-C18:1) in the cytosol. Enoyl-[acyl-carrier-protein] reductase (NADPH) (n-C18:1) (EC 1.3.1.10), encoded by WP_026956495.1.
- H2O + Cis-hexadec-9-enoyl-[acyl-carrier protein] (n-C16:1) => Acyl carrier protein + H+ + Hexadecenoate (n-C16:1) in the cytosol. Fatty-acyl-ACP hydrolase (EC 3.1.2.14), encoded by WP_026954698.1.
- H+ + NADPH + Trans-3-cis-9-palmitoleoyl-[acyl-carrier protein] => Cis-hexadec-9-enoyl-[acyl-carrier protein] (n-C16:1) + NADP+ in the cytosol. Enoyl-[acyl-carrier-protein] reductase (NADPH) (n-C16:1) (EC 1.3.1.10), encoded by WP_026956495.1.
- H2O + Cis-tetradec-7-enoyl-[acyl-carrier protein] (n-C14:1) => Acyl carrier protein + H+ + Tetradecenoate (n-C14:1) in the cytosol. Fatty-acyl-ACP hydrolase (EC 3.1.2.14), encoded by WP_026954698.1.
- H+ + NADPH + Trans-3-cis-7-myristoleoyl-[acyl-carrier protein] => NADP+ + Cis-tetradec-7-enoyl-[acyl-carrier protein] (n-C14:1) in the cytosol. Enoyl-[acyl-carrier-protein] reductase (NADPH) (n-C14:1) (EC 1.3.1.10), encoded by WP_026956495.1.
- H+ + NADPH + Trans-3-cis-5-dodecenoyl-[acyl-carrier protein] => Cis-dodec-5-enoyl-[acyl-carrier protein] (n-C12:1) + NADP+ in the cytosol. Enoyl-[acyl-carrier-protein] reductase (NADPH) (n-C12:1) (EC 1.3.1.10), encoded by WP_026956495.1.
- H+ + NADPH + Trans-Oct-2-enoyl-[acyl-carrier protein] => NADP+ + Octanoyl-ACP (n-C8:0ACP) in the cytosol. Enoyl-[acyl-carrier-protein] reductase (NADPH) (n-C8:0) (EC 2.3.1.86), encoded by WP_026956495.1.
- H+ + NADPH + Trans-Hex-2-enoyl-[acyl-carrier protein] => Hexanoyl-ACP (n-C6:0ACP) + NADP+ in the cytosol. Enoyl-[acyl-carrier-protein] reductase (NADPH) (n-C6:0) (EC 2.3.1.86), encoded by WP_026956495.1.
- But-2-enoyl-[acyl-carrier protein] + H+ + NADPH => Butyryl-ACP (n-C4:0ACP) + NADP+ in the cytosol. Enoyl-[acyl-carrier-protein] reductase (NADPH) (n-C4:0) (EC 2.3.1.86), encoded by WP_026956495.1.
- 2 D-Alanine + ATP <=> ADP + D-Alanyl-D-alanine + H+ + Phosphate in the cytosol. D-alanine-D-alanine ligase (reversible) (EC 6.3.2.4), encoded by WP_026955222.1.
- D-Alanyl-D-alanine + ATP + UDP-N-acetylmuramoyl-L-alanyl-D-gamma-glutamyl-meso-2,6-diaminopimelate => ADP + H+ + Phosphate + UDP-N-acetylmuramoyl-L-alanyl-D-glutamyl-meso-2,6-diaminopimeloyl-D-alanyl-D-alanine in the cytosol. UDP-N-acetylmuramoyl-L-alanyl-D-glutamyl-meso-2,6-diaminopimeloyl-D-alanyl-D-alanine synthetase (EC 6.3.2.10), encoded by WP_026955323.1.
- Undecaprenyl phosphate + UDP-N-acetylmuramoyl-L-alanyl-D-glutamyl-meso-2,6-diaminopimeloyl-D-alanyl-D-alanine => Undecaprenyl-diphospho-N-acetylmuramoyl-L-alanyl-D-glutamyl-meso-2,6-diaminopimeloyl-D-alanyl-D-alanine + UMP in the cytosol. Phospho-N-acetylmuramoyl-pentapeptide-transferase (meso-2,6-diaminopimelate) (EC 2.7.8.13), encoded by WP_026955270.1.
- UDP-N-acetyl-D-glucosamine + Undecaprenyl-diphospho-N-acetylmuramoyl-L-alanyl-D-glutamyl-meso-2,6-diaminopimeloyl-D-alanyl-D-alanine => H+ + Undecaprenyl-diphospho-N-acetylmuramoyl-(N-acetylglucosamine)-L-ala-D-glu-meso-2,6-diaminopimeloyl-D-ala-D-ala + UDP in the cytosol. UDP-N-acetylglucosamine-N-acetylmuramyl-(pentapeptide)pyrophosphoryl-undecaprenol N-acetylglucosamine transferase (EC 2.4.1.227), encoded by WP_026955273.1.
- ATP [cytosol] + CoA [cytosol] + Decanoate (n-C10:0) [periplasm] + H+ [periplasm] => AMP [cytosol] + Decanoyl-CoA (n-C10:0CoA) [cytosol] + H+ [cytosol] + Diphosphate [cytosol]. Fatty-acid-CoA ligase (decanoate transport via vectoral Co-A coupling), encoded by WP_026954346.1 or WP_026955981.1.
- ATP [cytosol] + CoA [cytosol] + Dodecanoate (n-C12:0) [periplasm] + H+ [periplasm] => AMP [cytosol] + Dodecanoyl-CoA (n-C12:0CoA) [cytosol] + H+ [cytosol] + Diphosphate [cytosol]. Fatty-acid-CoA ligase (dodecanoate transport via vectoral Co-A coupling), encoded by WP_026954346.1 or WP_026955981.1.
- ATP [cytosol] + CoA [cytosol] + H+ [periplasm] + Tetradecanoate (n-C14:0) [periplasm] => AMP [cytosol] + H+ [cytosol] + Diphosphate [cytosol] + Tetradecanoyl-CoA (n-C14:0CoA) [cytosol]. Fatty-acid-CoA ligase (tetradecanoate transport via vectoral Co-A coupling), encoded by WP_026954346.1 or WP_026955981.1.
- H2O + Tetradecanoyl-CoA (n-C14:0CoA) => CoA + H+ + Tetradecanoate (n-C14:0) in the cytosol. Fatty-acid-CoA thioesterase (tetradecanoate) (EC 3.1.2.2), encoded by WP_026953886.1.
- ATP [cytosol] + CoA [cytosol] + H+ [periplasm] + Tetradecenoate (n-C14:1) [periplasm] => AMP [cytosol] + H+ [cytosol] + Diphosphate [cytosol] + Tetradecenoyl-CoA (n-C14:1CoA) [cytosol]. Fatty-acid-CoA ligase (tetradecenoate transport via vectoral Co-A coupling), encoded by WP_026954346.1 or WP_026955981.1.
- ATP [cytosol] + CoA [cytosol] + H+ [periplasm] + Hexadecanoate (n-C16:0) [periplasm] => AMP [cytosol] + H+ [cytosol] + Palmitoyl-CoA (n-C16:0CoA) [cytosol] + Diphosphate [cytosol]. Fatty-acid-CoA ligase (hexadecanoate transport via vectoral Co-A coupling), encoded by WP_026954346.1 or WP_026955981.1.
- H2O + Palmitoyl-CoA (n-C16:0CoA) => CoA + H+ + Hexadecanoate (n-C16:0) in the cytosol. Fatty-acid-CoA thioesterase (hexadecanoate) (EC 3.1.2.22), encoded by WP_026953886.1.
- ATP [cytosol] + CoA [cytosol] + H+ [periplasm] + Hexadecenoate (n-C16:1) [periplasm] => AMP [cytosol] + H+ [cytosol] + Hexadecenoyl-CoA (n-C16:1CoA) [cytosol] + Diphosphate [cytosol]. Fatty-acid-CoA ligase (hexadecenoate transport via vectoral Co-A coupling), encoded by WP_026954346.1 or WP_026955981.1.
- H2O + Hexadecenoyl-CoA (n-C16:1CoA) => CoA + H+ + Hexadecenoate (n-C16:1) in the cytosol. Fatty-acid-CoA thioesterase (hexadecenoate), encoded by WP_026953886.1.
- ATP [cytosol] + CoA [cytosol] + H+ [periplasm] + Octadecanoate (n-C18:0) [periplasm] => AMP [cytosol] + H+ [cytosol] + Diphosphate [cytosol] + Stearoyl-CoA (n-C18:0CoA) [cytosol]. Fatty-acid-CoA ligase (octadecanoate transport via vectoral Co-A coupling), encoded by WP_026954346.1 or WP_026955981.1.
- ATP [cytosol] + CoA [cytosol] + H+ [periplasm] + Octadecenoate (n-C18:1) [periplasm] => AMP [cytosol] + H+ [cytosol] + Octadecenoyl-CoA (n-C18:1CoA) [cytosol] + Diphosphate [cytosol]. Fatty-acid-CoA ligase (octadecenoate transport via vectoral Co-A coupling), encoded by WP_026954346.1 or WP_026955981.1.
- ATP [cytosol] + CoA [cytosol] + H+ [periplasm] + Hexanoate (n-C6:0) [periplasm] => AMP [cytosol] + H+ [cytosol] + Hexanoyl-CoA (n-C6:0CoA) [cytosol] + Diphosphate [cytosol]. Fatty-acid-CoA ligase (hexanoate transport via vectoral Co-A coupling), encoded by WP_026954346.1 or WP_026955981.1.
- ATP [cytosol] + CoA [cytosol] + H+ [periplasm] + Octanoate (n-C8:0) [periplasm] => AMP [cytosol] + H+ [cytosol] + Octanoyl-CoA (n-C8:0CoA) [cytosol] + Diphosphate [cytosol]. Fatty-acid-CoA ligase (octanoate transport via vectoral Co-A coupling), encoded by WP_026954346.1 or WP_026955981.1.
- Acetyl-CoA + D-Glucosamine 1-phosphate => N-Acetyl-D-glucosamine 1-phosphate + CoA + H+ in the cytosol. Glucosamine-1-phosphate N-acetyltransferase (EC 2.3.1.157), encoded by WP_026956570.1.
- N-Acetyl-D-glucosamine 1-phosphate + H+ + UTP => Diphosphate + UDP-N-acetyl-D-glucosamine in the cytosol. UDP-N-acetylglucosamine diphosphorylase (EC 2.7.7.23), encoded by WP_026956570.1.
- Phosphoenolpyruvate + UDP-N-acetyl-D-glucosamine => Phosphate + UDP-N-acetyl-3-O-(1-carboxyvinyl)-D-glucosamine in the cytosol. UDP-N-acetylglucosamine 1-carboxyvinyltransferase (EC 2.5.1.7), encoded by WP_026956364.1.
- H+ + NADPH + UDP-N-acetyl-3-O-(1-carboxyvinyl)-D-glucosamine => NADP+ + UDP-N-acetylmuramate in the cytosol. UDP-N-acetylenolpyruvoylglucosamine reductase (EC 1.3.1.98), encoded by WP_026953930.1.
- L-Alanine + ATP + UDP-N-acetylmuramate => ADP + H+ + Phosphate + UDP-N-acetylmuramoyl-L-alanine in the cytosol. UDP-N-acetylmuramoyl-L-alanine synthetase (EC 6.3.2.8), encoded by WP_026955274.1.
- ATP + D-Glutamate + UDP-N-acetylmuramoyl-L-alanine => ADP + H+ + Phosphate + UDP-N-acetylmuramoyl-L-alanyl-D-glutamate in the cytosol. UDP-N-acetylmuramoyl-L-alanyl-D-glutamate synthetase (EC 6.3.2.9), encoded by WP_026955271.1.
- Meso-2,6-Diaminoheptanedioate + ATP + UDP-N-acetylmuramoyl-L-alanyl-D-glutamate => ADP + H+ + Phosphate + UDP-N-acetylmuramoyl-L-alanyl-D-gamma-glutamyl-meso-2,6-diaminopimelate in the cytosol. UDP-N-acetylmuramoyl-L-alanyl-D-glutamyl-meso-2,6-diaminopimelate synthetase (EC 6.3.2.13), encoded by WP_026955269.1.
- CTP + D-Glucose 1-phosphate + H+ <=> Diphosphate + CDP-glucose in the cytosol. Alpha-D-glucose cytidylyltransferase (EC 2.7.7.33), no gene assigned.
- CDP-glucose => H2O + CDP-4-dehydro-6-deoxy-D-glucose in the cytosol. CDP glucose 4 6 dehydratase (EC 4.2.1.45), no gene assigned.
- H+ + NADH + CDP-4-dehydro-6-deoxy-D-glucose => H2O + NAD+ + CDP-4-dehydro-3-6-dideoxy-D-glucose in the cytosol. CDP 4 dehydro 6 deoxyglucose reductase, no gene assigned.
- H+ + NADH + CDP-4-dehydro-3-6-dideoxy-D-glucose => NAD+ + CDP-abequose in the cytosol. CDP abequose synthase, no gene assigned.
- DTTP + D-Glucose 1-phosphate + H+ => DTDPglucose + Diphosphate in the cytosol. Glucose-1-phosphate thymidylyltransferase (EC 2.7.7.24), encoded by WP_026954167.1 or WP_051315919.1.
- DTDPglucose => DTDP-4-dehydro-6-deoxy-D-glucose + H2O in the cytosol. DTDPglucose 4,6-dehydratase (EC 4.2.1.46), encoded by WP_026953873.1 or WP_026956903.1 or WP_026957109.1 or WP_026957154.1.
- DTDP-4-dehydro-6-deoxy-D-glucose => DTDP-4-dehydro-6-deoxy-L-mannose in the cytosol. DTDP-4-dehydrorhamnose 3,5-epimerase (EC 5.1.3.13), encoded by WP_026956085.1.
- DTDP-4-dehydro-6-deoxy-L-mannose + H+ + NADPH => DTDP-L-rhamnose + NADP+ in the cytosol. DTDP-4-dehydrorhamnose reductase (EC 1.1.1.133), encoded by WP_026956576.1.
- D-Fructose 6-phosphate + L-Glutamine => D-Glucosamine 6-phosphate + L-Glutamate in the cytosol. Glutamine-fructose-6-phosphate transaminase (EC 2.6.1.16), encoded by WP_026955882.1.
- D-Glucosamine 1-phosphate <=> D-Glucosamine 6-phosphate in the cytosol. Phosphoglucosamine mutase (EC 5.4.2.10), no gene assigned.
- GDP + H+ + D-Mannose 1-phosphate => GDP-D-mannose + Phosphate in the cytosol. Mannose-1-phosphate guanylyltransferase (GDP) (EC 2.7.7.22), encoded by WP_026954789.1 or WP_026954879.1.
- H2O + 1D-myo-Inositol 1-phosphate => Myo-Inositol + Phosphate in the cytosol. Myo-inositol 1-phosphatase (EC 3.1.3.25), encoded by WP_026956107.1.
- Acetyl-CoA + Undecaprenyl diphosphate galactose-rhamnose-mannose-abequose => CoA + Undecaprenyl diphosphate galactose-rhamnose-mannose-abequose-acetyl in the cytosol. O-antigen Acetyl-Transferase, no gene assigned.
- H2O + Undecaprenyl diphosphate => H+ + Phosphate + Undecaprenyl phosphate in the cytosol. Undecaprenyl-diphosphatase, encoded by WP_026955832.1.
- H2O + Undecaprenyl diphosphate => H+ + Phosphate + Undecaprenyl phosphate in the extracellular space. Undecaprenyl-diphosphatase (periplasm), encoded by WP_026955832.1.
- H2O + 2 NAD+ + UDPglucose => 3 H+ + 2 NADH + UDP-D-glucuronate in the cytosol. UDPglucose 6-dehydrogenase (EC 1.1.1.22), encoded by WP_026956878.1 or WP_026957105.1.